Organism: Medicago truncatula
Source: MapMan bin assignment (PLAZA 5.0)

Genes assigned to this bin (1):
- Medtr3g083230

MapMan bin: Nucleotide metabolism > deoxynucleotides > salvage pathway > thymidine kinase (TK1)
Identifier: 6.3.2.1
Parent bin: Nucleotide metabolism > deoxynucleotides > salvage pathway
